Riboflavin metabolism in Pasteurella dagmatis
Subsystem of 754.3 (emmamglass/PATHGENN), a genome-scale metabolic model of Pasteurella dagmatis. It holds 10 reactions and 13 genes.
The model file names no subsystems; reactions are grouped by the subsystem or pathway that their identifiers have in BiGG, VMH, KEGG or MetaCyc, so a group may be only a fragment of its pathway.
Gene identifiers with a prefix, such as bco:Bcell_4192, appear to be sequence matches in KEGG and can belong to other species.

1. 5-amino-6-(5-phosphoribitylamino)uracil phosphatase, EC 3.1.3.-, 3.1.3.104
   5-Amino-6--5-phosphoribitylaminouracil + H2O → Phosphate + 4--1-D-Ribitylamino-5-aminouracil  (cytosol)
   Genes: bco:Bcell_4192 or sje:AAV35_009285 or pdag:4362423_02055 or fnf:BSQ88_05155 or bmh:BMWSH_4582

2. 5-amino-6-(D-ribitylamino)uracil butanedionetransferase, EC 2.5.1.78
   4--1-D-Ribitylamino-5-aminouracil + 3-4-dihydroxy-2-butanone4-phosphate → 6-7-Dimethyl-8--1-D-ribityllumazine + 2 H2O + Phosphate + H+  (cytosol)
   Genes: pdag:4362423_00631

3. 6,7-Dimethyl-8-(1-D-ribityl)lumazine:6,7-dimethyl-8-(1-D-ribityl), EC 2.5.1.9
   H+ + 2 6-7-Dimethyl-8--1-D-ribityllumazine → Riboflavin + 4--1-D-Ribitylamino-5-aminouracil  (cytosol)
   Genes: pdag:4362423_00787

4. ATP:riboflavin 5'-phosphotransferase, EC 2.7.1.26
   Riboflavin + ATP ⇌ FMN + ADP  (cytosol)
   Genes: sbr:SY1_23010 or pdag:4362423_01440

5. ATP:FMN adenylyltransferase, EC 2.7.7.2
   ATP + FMN → FAD + PPi  (cytosol)
   Genes: sbr:SY1_23010 or pdag:4362423_01440

6. Fmn Hydrolase, EC 3.1.3.-, 3.1.3.102, 3.1.3.2
   H2O + FMN → Phosphate + H+ + Riboflavin  (cytosol)
   Genes: pdag:4362423_02055 or pdag:4362423_00388

7. 5-Amino-6-(5-Phosphoribitylamino)Uracil:Nadp+ 1'-Oxidoreductase, EC 1.1.1.193
   NADP + 5-Amino-6--5-phosphoribitylaminouracil ⇌ NADPH + H+ + 5-Amino-6--5-phosphoribosylaminouracil  (cytosol)
   Genes: pdag:4362423_00970

8. 3,4-Dihydroxy-2-butanone 4-phosphate synthase, EC 4.1.99.12
   D-Ribulose5-phosphate → Formate + H+ + 3-4-dihydroxy-2-butanone4-phosphate  (cytosol)
   Genes: pdag:4362423_01896

9. GTP 7,8-8,9-dihydrolase (diphosphate-forming), EC 3.5.4.25
   3 H2O + GTP → PPi + Formate + 3 H+ + 2,5-Diamino-6-(5'-phosphoribosylamino)-4-pyrimidineone  (cytosol)
   Genes: pdag:4362423_00991

10. 2,5-Diamino-6-hydroxy-4-(5-phosphoribosylamino)-pyrimidine 2-aminohydrolase, EC 3.5.4.26
   2,5-Diamino-6-(5'-phosphoribosylamino)-4-pyrimidineone + H2O + H+ → 5-Amino-6--5-phosphoribosylaminouracil + NH3  (cytosol)
   Genes: pdag:4362423_00970